Organism: Petunia inflata
Source: PlantRegMap (part 7 of 7)
Method: promoter scan with the factor's binding motif, no further support

Genes with the motif in their promoter, continued:
Peinf101Scf02774g01017, Peinf101Scf02774g01021, Peinf101Scf02774g01024, Peinf101Scf02778g00033, Peinf101Scf02778g00053, Peinf101Scf02783g00012, Peinf101Scf02786g00008, Peinf101Scf02786g01029, Peinf101Scf02786g01035, Peinf101Scf02786g01036, Peinf101Scf02786g01039, Peinf101Scf02789g00020, Peinf101Scf02790g00011, Peinf101Scf02792g00004, Peinf101Scf02792g00017, Peinf101Scf02793g00023, Peinf101Scf02798g01016, Peinf101Scf02805g00014, Peinf101Scf02809g00018, Peinf101Scf02809g02030, Peinf101Scf02818g00004, Peinf101Scf02819t00002, Peinf101Scf02823g00022, Peinf101Scf02842g00007, Peinf101Scf02851g00012,
Peinf101Scf02851g00017, Peinf101Scf02855g00007, Peinf101Scf02857g00010, Peinf101Scf02861t00001, Peinf101Scf02872g01006, Peinf101Scf02876g00048, Peinf101Scf02876g00055, Peinf101Scf02877g00029, Peinf101Scf02877g00036, Peinf101Scf02877g01039, Peinf101Scf02880g00006, Peinf101Scf02889g00032, Peinf101Scf02892g00003, Peinf101Scf02892g00022, Peinf101Scf02896g01031, Peinf101Scf02898g01023, Peinf101Scf02898g01024, Peinf101Scf02898g01028, Peinf101Scf02899g00018, Peinf101Scf02902g00010, Peinf101Scf02908g00005, Peinf101Scf02911g00007, Peinf101Scf02918g01033, Peinf101Scf02918g01040, Peinf101Scf02920g00028,
Peinf101Scf02920g00031, Peinf101Scf02920g00033, Peinf101Scf02920g01002, Peinf101Scf02920g01007, Peinf101Scf02920g01013, Peinf101Scf02920g01026, Peinf101Scf02920g01027, Peinf101Scf02924g00004, Peinf101Scf02926g00008, Peinf101Scf02935g00014, Peinf101Scf02935g00015, Peinf101Scf02936g00011, Peinf101Scf02943g00003, Peinf101Scf02945g00001, Peinf101Scf02959g00004, Peinf101Scf02972g00002, Peinf101Scf02974g00005, Peinf101Scf02974g01026, Peinf101Scf02974g02008, Peinf101Scf02974g02027, Peinf101Scf02974g02029, Peinf101Scf02974g02030, Peinf101Scf02974g02038, Peinf101Scf02974g03004, Peinf101Scf02974g03006,
Peinf101Scf02974g04008, Peinf101Scf02979g00005, Peinf101Scf02979g00021, Peinf101Scf02979g00034, Peinf101Scf02980g00008, Peinf101Scf02985g00011, Peinf101Scf02985g01012, Peinf101Scf02985g01015, Peinf101Scf03000g00021, Peinf101Scf03005g00004, Peinf101Scf03005g01020, Peinf101Scf03005g01028, Peinf101Scf03005g02014, Peinf101Scf03005g04028, Peinf101Scf03005g07013, Peinf101Scf03005g07016, Peinf101Scf03005g07040, Peinf101Scf03005g07049, Peinf101Scf03017g00019, Peinf101Scf03017g00023, Peinf101Scf03017g00027, Peinf101Scf03018g00007, Peinf101Scf03025g00005, Peinf101Scf03026g00005, Peinf101Scf03026g00013,
Peinf101Scf03029g00013, Peinf101Scf03029g00018, Peinf101Scf03029g01013, Peinf101Scf03029g01022, Peinf101Scf03029g01025, Peinf101Scf03029g02021, Peinf101Scf03034g00005, Peinf101Scf03038g00053, Peinf101Scf03038g00060, Peinf101Scf03038g00067, Peinf101Scf03038g00068, Peinf101Scf03038g00077, Peinf101Scf03039g00003, Peinf101Scf03039g00004, Peinf101Scf03039g00016, Peinf101Scf03039g01017, Peinf101Scf03039g01018, Peinf101Scf03039g01026, Peinf101Scf03039g02032, Peinf101Scf03039g05017, Peinf101Scf03039g05049, Peinf101Scf03039g06016, Peinf101Scf03039t06004, Peinf101Scf03041g00005, Peinf101Scf03041t00001,
Peinf101Scf03048g00004, Peinf101Scf03051g00013, Peinf101Scf03051g01016, Peinf101Scf03051g01021, Peinf101Scf03051g01026, Peinf101Scf03053g00011, Peinf101Scf03059g00007, Peinf101Scf03060g00006, Peinf101Scf03060g00022, Peinf101Scf03060g00026, Peinf101Scf03068g00010, Peinf101Scf03069g01001, Peinf101Scf03071g00003, Peinf101Scf03071g00015, Peinf101Scf03074g00059, Peinf101Scf03074g00060, Peinf101Scf03074g00067, Peinf101Scf03086g00010, Peinf101Scf03087g00006, Peinf101Scf03088g00002, Peinf101Scf03091g00001, Peinf101Scf03096g00002, Peinf101Scf03097g00014, Peinf101Scf03097g00035, Peinf101Scf03107g00004,
Peinf101Scf03108g00010, Peinf101Scf03112g00028, Peinf101Scf03112g00032, Peinf101Scf03113g00007, Peinf101Scf03120g01007, Peinf101Scf03123g00011, Peinf101Scf03125g00009, Peinf101Scf03137g00003, Peinf101Scf03137g00036, Peinf101Scf03137g00044, Peinf101Scf03137g00047, Peinf101Scf03137g00050, Peinf101Scf03145g02014, Peinf101Scf03167g00008, Peinf101Scf03171g00003, Peinf101Scf03171g00025, Peinf101Scf03171g01010, Peinf101Scf03171g02003, Peinf101Scf03171g02019, Peinf101Scf03171g02023, Peinf101Scf03171g02025, Peinf101Scf03171g02027, Peinf101Scf03171g02030, Peinf101Scf03171g03016, Peinf101Scf03171g03018,
Peinf101Scf03171g04012, Peinf101Scf03171g04026, Peinf101Scf03171g04048, Peinf101Scf03176g00011, Peinf101Scf03182g00021, Peinf101Scf03185g00003, Peinf101Scf03187g02002, Peinf101Scf03187g02004, Peinf101Scf03187g02028, Peinf101Scf03187g02029, Peinf101Scf03187g02034, Peinf101Scf03192g00001, Peinf101Scf03193g00001, Peinf101Scf03193g00012, Peinf101Scf03193g02004, Peinf101Scf03205g00010, Peinf101Scf03210g00006, Peinf101Scf03213g00015, Peinf101Scf03214g00001, Peinf101Scf03214g00009, Peinf101Scf03220g00010, Peinf101Scf03221g00008, Peinf101Scf03221g00018, Peinf101Scf03221g00019, Peinf101Scf03221g00021,
Peinf101Scf03242g00010, Peinf101Scf03242g01020, Peinf101Scf03250g00014, Peinf101Scf03252g00019, Peinf101Scf03252g00020, Peinf101Scf03256g00006, Peinf101Scf03265g00017, Peinf101Scf03265g00018, Peinf101Scf03272g00004, Peinf101Scf03272g00016, Peinf101Scf03276g00006, Peinf101Scf03280g00012, Peinf101Scf03284g00020, Peinf101Scf03284g00027, Peinf101Scf03284g00028, Peinf101Scf03291g01002, Peinf101Scf03299g00008, Peinf101Scf03301g00019, Peinf101Scf03301g00020, Peinf101Scf03307g00025, Peinf101Scf03307g00039, Peinf101Scf03307g00040, Peinf101Scf03311g00018, Peinf101Scf03311g00021, Peinf101Scf03311g00022,
Peinf101Scf03315g00013, Peinf101Scf03315g01010, Peinf101Scf03338g00008, Peinf101Scf03338g00022, Peinf101Scf03344g00009, Peinf101Scf03346g00010, Peinf101Scf03351g00023, Peinf101Scf03352g00015, Peinf101Scf03364g00005, Peinf101Scf03369g00013, Peinf101Scf03371g00002, Peinf101Scf03371g00011, Peinf101Scf03371g00021, Peinf101Scf03382g00046, Peinf101Scf03386g00008, Peinf101Scf03409g00023, Peinf101Scf03412g00017, Peinf101Scf03422g00005, Peinf101Scf03422g00027, Peinf101Scf03425g00009, Peinf101Scf03428g00003, Peinf101Scf03430g00012, Peinf101Scf03432g00019, Peinf101Scf03438g00009, Peinf101Scf03438g00033,
Peinf101Scf03443g01010, Peinf101Scf03443g01029, Peinf101Scf03443g01039, Peinf101Scf03448g00022, Peinf101Scf03456g00011, Peinf101Scf03456g00016, Peinf101Scf03459g00002, Peinf101Scf03459g00003, Peinf101Scf03459g00004, Peinf101Scf03459g00018, Peinf101Scf03469g00017, Peinf101Scf03470g00004, Peinf101Scf03472g00004, Peinf101Scf03482g00010, Peinf101Scf03510g01020, Peinf101Scf03511g00011, Peinf101Scf03511g00012, Peinf101Scf03511g01035, Peinf101Scf03519g00018, Peinf101Scf03519g00020, Peinf101Scf03522g00013, Peinf101Scf03525g01026, Peinf101Scf03525g01028, Peinf101Scf03526g00005, Peinf101Scf03526g00027,
Peinf101Scf03526g00030, Peinf101Scf03526g00034, Peinf101Scf03526g01030, Peinf101Scf03526g01038, Peinf101Scf03526g02025, Peinf101Scf03526g02031, Peinf101Scf03526g03022, Peinf101Scf03526g03027, Peinf101Scf03526g04006, Peinf101Scf03526g04037, Peinf101Scf03530g00007, Peinf101Scf03531g00030, Peinf101Scf03535g00015, Peinf101Scf03535g00016, Peinf101Scf03538g01021, Peinf101Scf03539g00003, Peinf101Scf03539g00040, Peinf101Scf03539t00001, Peinf101Scf03542g00005, Peinf101Scf03546g00007, Peinf101Scf03546g00022, Peinf101Scf03553g00009, Peinf101Scf03555g00018, Peinf101Scf03555g01023, Peinf101Scf03555g01024,
Peinf101Scf03556g00038, Peinf101Scf03558g00019, Peinf101Scf03559g00016, Peinf101Scf03559g00017, Peinf101Scf03565g00018, Peinf101Scf03566g00006, Peinf101Scf03570g00006, Peinf101Scf03571g00003, Peinf101Scf03573g00017, Peinf101Scf03588g00027, Peinf101Scf03588g00030, Peinf101Scf03593g00011, Peinf101Scf03593g00012, Peinf101Scf03596g00017, Peinf101Scf03596g00021, Peinf101Scf03604g00015, Peinf101Scf03608g00014, Peinf101Scf03611g00009, Peinf101Scf03615g00003, Peinf101Scf03615g00007, Peinf101Scf03615g00019, Peinf101Scf03618g00005, Peinf101Scf03631g00007, Peinf101Scf03634g00007, Peinf101Scf03643g00004,
Peinf101Scf03647g00007, Peinf101Scf03649g00001, Peinf101Scf03656g00026, Peinf101Scf03656g00027, Peinf101Scf03656g00028, Peinf101Scf03661g00022, Peinf101Scf03664g00003, Peinf101Scf03671g00012, Peinf101Scf03679g00016, Peinf101Scf03679g00024, Peinf101Scf03679g03019, Peinf101Scf03679g03021, Peinf101Scf03679g03029, Peinf101Scf03679g03034, Peinf101Scf03679g04006, Peinf101Scf03679g04013, Peinf101Scf03679g04051, Peinf101Scf03679g04052, Peinf101Scf03679g05041, Peinf101Scf03679g05042, Peinf101Scf03679t03001, Peinf101Scf03683g01015, Peinf101Scf03684g00017, Peinf101Scf03690g00011, Peinf101Scf03690g00015,
Peinf101Scf03699g00011, Peinf101Scf03700g00032, Peinf101Scf03700g00035, Peinf101Scf03700t00001, Peinf101Scf03710g00005, Peinf101Scf03714g00019, Peinf101Scf03731g00028, Peinf101Scf03738g00005, Peinf101Scf03740t00001, Peinf101Scf03740t00002, Peinf101Scf03744g00005, Peinf101Scf03744g00035, Peinf101Scf03744t00002, Peinf101Scf03746g00005, Peinf101Scf03747g00010, Peinf101Scf03747g00015, Peinf101Scf03747g01033, Peinf101Scf03752g00025, Peinf101Scf03752t00001, Peinf101Scf03754g01005, Peinf101Scf03754g01006, Peinf101Scf03754g01020, Peinf101Scf03754g01029, Peinf101Scf03754g01030, Peinf101Scf03760g00019,
Peinf101Scf03768g00010, Peinf101Scf03768g00012, Peinf101Scf03768g00015, Peinf101Scf03772g00001, Peinf101Scf03775g00004, Peinf101Scf03781g00002, Peinf101Scf03785g00001, Peinf101Scf03806g00006, Peinf101Scf03806g00034, Peinf101Scf03806g00041, Peinf101Scf03806t00001, Peinf101Scf03815g00017, Peinf101Scf03815g00044, Peinf101Scf03816g00033, Peinf101Scf03823g00004, Peinf101Scf03844g00005, Peinf101Scf03850g00015, Peinf101Scf03850g00018, Peinf101Scf03867g00006, Peinf101Scf03876g00002, Peinf101Scf03887g00004, Peinf101Scf03888g00005, Peinf101Scf03888g00009, Peinf101Scf03891g00010, Peinf101Scf03896g00005,
Peinf101Scf03908g00006, Peinf101Scf03915g00022, Peinf101Scf03915g00025, Peinf101Scf03917g00010, Peinf101Scf03917g00011, Peinf101Scf03920g00004, Peinf101Scf03921g00015, Peinf101Scf03933g00015, Peinf101Scf03942g00008, Peinf101Scf03942g00009, Peinf101Scf03945g00002, Peinf101Scf03949g00008, Peinf101Scf03950g00003, Peinf101Scf03954g00023, Peinf101Scf03964g00003, Peinf101Scf03979g00003, Peinf101Scf03993g00022, Peinf101Scf03993g01023, Peinf101Scf03994g02013, Peinf101Scf03994g03020, Peinf101Scf03994g03026, Peinf101Scf04001g00001, Peinf101Scf04006g00013, Peinf101Scf04008g00018, Peinf101Scf04011g00001,
Peinf101Scf04017g00016, Peinf101Scf04017g00031, Peinf101Scf04017g00037, Peinf101Scf04017g01073, Peinf101Scf04017g01082, Peinf101Scf04022g00004, Peinf101Scf04025g00022, Peinf101Scf04025g00030, Peinf101Scf04025g00033, Peinf101Scf04025g00034, Peinf101Scf04025g00035, Peinf101Scf04030g00017, Peinf101Scf04055g00006, Peinf101Scf04055g00017, Peinf101Scf04087g00010, Peinf101Scf04102g00006, Peinf101Scf04103g00035, Peinf101Scf04103g00060, Peinf101Scf04103g00063, Peinf101Scf04103g00072, Peinf101Scf04110g00013, Peinf101Scf04116g00008, Peinf101Scf04120g00002, Peinf101Scf04120g00011, Peinf101Scf04142g00005,
Peinf101Scf04163g00008, Peinf101Scf04166g00017, Peinf101Scf04166g00018, Peinf101Scf04176g00009, Peinf101Scf04184g00012, Peinf101Scf04194g00006, Peinf101Scf04194g00019, Peinf101Scf04203g00007, Peinf101Scf04208g00014, Peinf101Scf04218g00001, Peinf101Scf04218g02002, Peinf101Scf04218g02008, Peinf101Scf04218g02028, Peinf101Scf04222g00008, Peinf101Scf04224g00012, Peinf101Scf04235g00025, Peinf101Scf04235g00027, Peinf101Scf04235g00029, Peinf101Scf04259g00001, Peinf101Scf04259g00002, Peinf101Scf04259g00012, Peinf101Scf04259g00018, Peinf101Scf04268g00012, Peinf101Scf04269g00003, Peinf101Scf04269g00014,
Peinf101Scf04269g00035, Peinf101Scf04286g00002, Peinf101Scf04304g00003, Peinf101Scf04304g00020, Peinf101Scf04311g00028, Peinf101Scf04311g00032, Peinf101Scf04312g00017, Peinf101Scf04312g00018, Peinf101Scf04325g00007, Peinf101Scf04328g00019, Peinf101Scf04328g00021, Peinf101Scf04339g00010, Peinf101Scf04339g00014, Peinf101Scf04343g00005, Peinf101Scf04349g00004, Peinf101Scf04351g00016, Peinf101Scf04351g00017, Peinf101Scf04356g00004, Peinf101Scf04358g00011, Peinf101Scf04366g00017, Peinf101Scf04369g00015, Peinf101Scf04369g00018, Peinf101Scf04371g00007, Peinf101Scf04373g00024, Peinf101Scf04373g00033,
Peinf101Scf04373g00037, Peinf101Scf04380g00012, Peinf101Scf04380g00018, Peinf101Scf04394g00020, Peinf101Scf04399g00031, Peinf101Scf04403g01005, Peinf101Scf04403g02007, Peinf101Scf04403g02012, Peinf101Scf04403g02032, Peinf101Scf04403g03007, Peinf101Scf04403g03019, Peinf101Scf04403g03078, Peinf101Scf04403g03085, Peinf101Scf04403t00001, Peinf101Scf04408g00009, Peinf101Scf04429g00010, Peinf101Scf04429g00011, Peinf101Scf04432g00003, Peinf101Scf04444g00006, Peinf101Scf04448g00006, Peinf101Scf04462g00007, Peinf101Scf04463g00002, Peinf101Scf04466g01001, Peinf101Scf04495g00014, Peinf101Scf04495g00032,
Peinf101Scf04498t00001, Peinf101Scf04500g00008, Peinf101Scf04503g00013, Peinf101Scf04519g00004, Peinf101Scf04519g00008, Peinf101Scf04519g01022, Peinf101Scf04519g02041, Peinf101Scf04519g02063, Peinf101Scf04523g00010, Peinf101Scf04527g00015, Peinf101Scf04544g00008, Peinf101Scf04556g00009, Peinf101Scf04560g00018, Peinf101Scf04561g00031, Peinf101Scf04561g00047, Peinf101Scf04561g00048, Peinf101Scf04561g00055, Peinf101Scf04561t00001, Peinf101Scf04562g00024, Peinf101Scf04562g00034, Peinf101Scf04566g00012, Peinf101Scf04570g00005, Peinf101Scf04571g00011, Peinf101Scf04571g00016, Peinf101Scf04606g00006,
Peinf101Scf04640g00003, Peinf101Scf04640g00025, Peinf101Scf04640g00028, Peinf101Scf04644g00006, Peinf101Scf04653g00001, Peinf101Scf04663g00009, Peinf101Scf04680g00002, Peinf101Scf04680g00012, Peinf101Scf04682g00019, Peinf101Scf04686t00001, Peinf101Scf04726g00009, Peinf101Scf04728g00001, Peinf101Scf04736g01017, Peinf101Scf04736g01033, Peinf101Scf04736g01035, Peinf101Scf04736t01001, Peinf101Scf04744g00014, Peinf101Scf04749g00003, Peinf101Scf04758g00010, Peinf101Scf04784g00001, Peinf101Scf04797g00004, Peinf101Scf04797g00005, Peinf101Scf04797g00012, Peinf101Scf04797g00022, Peinf101Scf04822g00018,
Peinf101Scf04825g00005, Peinf101Scf04840g00001, Peinf101Scf04861g00011, Peinf101Scf04863g00013, Peinf101Scf04863g00015, Peinf101Scf04863g00016, Peinf101Scf04883g00008, Peinf101Scf04888g00010, Peinf101Scf04888g00012, Peinf101Scf04890g00004, Peinf101Scf04890g00016, Peinf101Scf04890g00018, Peinf101Scf04893g00002, Peinf101Scf04901g00012, Peinf101Scf04907g00002, Peinf101Scf04913g00006, Peinf101Scf04918g00007, Peinf101Scf04923g00002, Peinf101Scf04924g00004, Peinf101Scf04926g00023, Peinf101Scf04926g00024, Peinf101Scf04926g00027, Peinf101Scf04949g00005, Peinf101Scf04950g00002, Peinf101Scf04950g00003,
Peinf101Scf04968g00007, Peinf101Scf04980g00015, Peinf101Scf04997g00003, Peinf101Scf05010g00022, Peinf101Scf05013g00001, Peinf101Scf05015g00019, Peinf101Scf05015g00022, Peinf101Scf05020g00047, Peinf101Scf05020g00049, Peinf101Scf05031g00003, Peinf101Scf05042g00001, Peinf101Scf05042g00009, Peinf101Scf05044g00007, Peinf101Scf05044t00001, Peinf101Scf05046g00008, Peinf101Scf05046g00009, Peinf101Scf05053g00015, Peinf101Scf05053g00024, Peinf101Scf05058g00015, Peinf101Scf05095g00009, Peinf101Scf05095g00024, Peinf101Scf05095g00026, Peinf101Scf05095g01025, Peinf101Scf05095g01033, Peinf101Scf05095g01042,
Peinf101Scf05095g01044, Peinf101Scf05095g02014, Peinf101Scf05095g02026, Peinf101Scf05095g02060, Peinf101Scf05095g02063, Peinf101Scf05095t02002, Peinf101Scf05095t02003, Peinf101Scf05096g00030, Peinf101Scf05096t00001, Peinf101Scf05103g00001, Peinf101Scf05103g00015, Peinf101Scf05124g00006, Peinf101Scf05130g00017, Peinf101Scf05147g00002, Peinf101Scf05147g00008, Peinf101Scf05147g00009, Peinf101Scf05154g00001, Peinf101Scf05157g00020, Peinf101Scf05161g00011, Peinf101Scf05161g00012, Peinf101Scf05168g00003, Peinf101Scf05168g00038, Peinf101Scf05168g00047, Peinf101Scf05168g00063, Peinf101Scf05168g00065,
Peinf101Scf05168g00075, Peinf101Scf05168t00001, Peinf101Scf05179g00018, Peinf101Scf05181t00001, Peinf101Scf05184g00012, Peinf101Scf05184g00014, Peinf101Scf05195g00003, Peinf101Scf05205g00012, Peinf101Scf05208g00003, Peinf101Scf05211g00011, Peinf101Scf05217g00005, Peinf101Scf05229g00025, Peinf101Scf05229g00029, Peinf101Scf05229g00030, Peinf101Scf05248g00004, Peinf101Scf05251g00016, Peinf101Scf05251g00045, Peinf101Scf05269g00007, Peinf101Scf05269g00037, Peinf101Scf05311g00001, Peinf101Scf05318g00014, Peinf101Scf05325g00004, Peinf101Scf05332g00015, Peinf101Scf05332g00018, Peinf101Scf05332g00026,
Peinf101Scf05363g00046, Peinf101Scf05363g00057, Peinf101Scf05363g00062, Peinf101Scf05363g00070, Peinf101Scf05363g00071, Peinf101Scf05364g00006, Peinf101Scf05389g00001, Peinf101Scf05408g00012, Peinf101Scf05409g00005, Peinf101Scf05410g00020, Peinf101Scf05410g00023, Peinf101Scf05410g01046, Peinf101Scf05420g00002, Peinf101Scf05424g00019, Peinf101Scf05457g00010, Peinf101Scf05485g00005, Peinf101Scf05489g00013, Peinf101Scf05495g00032, Peinf101Scf05495g00035, Peinf101Scf05495g00046, Peinf101Scf05495g00050, Peinf101Scf05543g00007, Peinf101Scf05569g00022, Peinf101Scf05577g00049, Peinf101Scf05577g00058,
Peinf101Scf05577g00077, Peinf101Scf05577g00078, Peinf101Scf05587g00004, Peinf101Scf05625g00003, Peinf101Scf05626g00002, Peinf101Scf05638g00009, Peinf101Scf05641g00011, Peinf101Scf05644g00003, Peinf101Scf05677g00004, Peinf101Scf05706t00001, Peinf101Scf05729g00001, Peinf101Scf05729g00008, Peinf101Scf05738g00006, Peinf101Scf05738g00029, Peinf101Scf05756g00004, Peinf101Scf05760g00005, Peinf101Scf05774g00002, Peinf101Scf05827g00003, Peinf101Scf05875g00002, Peinf101Scf05882g00005, Peinf101Scf05888g00038, Peinf101Scf05897g00004, Peinf101Scf05953g00023, Peinf101Scf05956g00001, Peinf101Scf05956g00004,
Peinf101Scf05961g00009, Peinf101Scf05961t00001, Peinf101Scf05966g00006, Peinf101Scf05988g00013, Peinf101Scf05995g00008, Peinf101Scf06002g00030, Peinf101Scf06018g00002, Peinf101Scf06024g00001, Peinf101Scf06034g00005, Peinf101Scf06079g00001, Peinf101Scf06079g00018, Peinf101Scf06086g00020, Peinf101Scf06086g00032, Peinf101Scf06099g00003, Peinf101Scf06132g00003, Peinf101Scf06155g00006, Peinf101Scf06158g00002, Peinf101Scf06167g00001, Peinf101Scf06192g00004, Peinf101Scf06232g00016, Peinf101Scf06250g00014, Peinf101Scf06265g00020, Peinf101Scf06303g00005, Peinf101Scf06303g00009, Peinf101Scf06306g00013,
Peinf101Scf06306g00015, Peinf101Scf06369g00004, Peinf101Scf06431g00029, Peinf101Scf06431g00033, Peinf101Scf06434g00004, Peinf101Scf06477g00005, Peinf101Scf06501g00008, Peinf101Scf06506g00037, Peinf101Scf06506g00042, Peinf101Scf06506g00043, Peinf101Scf06506g00045, Peinf101Scf06510g00018, Peinf101Scf06510g00019, Peinf101Scf06518g00001, Peinf101Scf06527g00026, Peinf101Scf06534g00010, Peinf101Scf06540g00007, Peinf101Scf06540g00015, Peinf101Scf06552g00006, Peinf101Scf06565g00009, Peinf101Scf06565g00012, Peinf101Scf06565g00015, Peinf101Scf06583g00015, Peinf101Scf06607g00003, Peinf101Scf06610g00026,
Peinf101Scf06610g00043, Peinf101Scf06611g00011, Peinf101Scf06722g00006, Peinf101Scf06723g00007, Peinf101Scf06723g00011, Peinf101Scf06723g00012, Peinf101Scf06744g00002, Peinf101Scf06747g00008, Peinf101Scf06747g00016, Peinf101Scf06747g00022, Peinf101Scf06747g00026, Peinf101Scf06792g00004, Peinf101Scf06810g00024, Peinf101Scf06814g01035, Peinf101Scf06840g00008, Peinf101Scf06840g00010, Peinf101Scf06916g00033, Peinf101Scf06957g00007, Peinf101Scf06960g00009, Peinf101Scf06979g00009, Peinf101Scf07003g00003, Peinf101Scf07023g00013, Peinf101Scf07023g00016, Peinf101Scf07151g00001, Peinf101Scf07160g00009,
Peinf101Scf07164g00008, Peinf101Scf07164t00001, Peinf101Scf07165g00008, Peinf101Scf07165g00009, Peinf101Scf07173g00027, Peinf101Scf07184g00015, Peinf101Scf07184g00019, Peinf101Scf07196g00004, Peinf101Scf07196g00015, Peinf101Scf07239g00020, Peinf101Scf07239g00024, Peinf101Scf07265g00016, Peinf101Scf07271g00005, Peinf101Scf07318g00014, Peinf101Scf07321g00001, Peinf101Scf07324g00008, Peinf101Scf07337g00004, Peinf101Scf07352g00012, Peinf101Scf07353g00018, Peinf101Scf07353g00030, Peinf101Scf07361g00021, Peinf101Scf07461g00012, Peinf101Scf07523g00007, Peinf101Scf07589g00016, Peinf101Scf07620g00008,
Peinf101Scf07708g00004, Peinf101Scf07720g00003, Peinf101Scf07741g00009, Peinf101Scf07754g00005, Peinf101Scf07836g00005, Peinf101Scf07836g00012, Peinf101Scf07857g00007, Peinf101Scf08097g00001, Peinf101Scf08155g00003, Peinf101Scf08155g00017, Peinf101Scf08176g00016, Peinf101Scf08176g00018, Peinf101Scf08310g00004, Peinf101Scf08340g00011, Peinf101Scf08351g00010, Peinf101Scf08377g00004, Peinf101Scf08416g00005, Peinf101Scf08448g00003, Peinf101Scf08518g00010, Peinf101Scf08519g00002, Peinf101Scf08519g00004, Peinf101Scf08521g00009, Peinf101Scf08565g00004, Peinf101Scf08574g00011, Peinf101Scf08574g00015,
Peinf101Scf08590g00012, Peinf101Scf08652g00013, Peinf101Scf08693g00024, Peinf101Scf08797g00004, Peinf101Scf08861g00008, Peinf101Scf08917g00004, Peinf101Scf08938g00001, Peinf101Scf08989g00004, Peinf101Scf09139t00001, Peinf101Scf09200g00011, Peinf101Scf09208g00009, Peinf101Scf09216g00001, Peinf101Scf09298g00004, Peinf101Scf09366g00004, Peinf101Scf09393g00003, Peinf101Scf09408g00001, Peinf101Scf09434g00002, Peinf101Scf09438g00014, Peinf101Scf09454g00008, Peinf101Scf09521g00008, Peinf101Scf09523g00004, Peinf101Scf09533g00004, Peinf101Scf09600g00005, Peinf101Scf09600t00001, Peinf101Scf09636g00007,
Peinf101Scf09657g00002, Peinf101Scf09667g00009, Peinf101Scf09751g00001, Peinf101Scf09753g00010, Peinf101Scf09809g00001, Peinf101Scf09809g00002, Peinf101Scf09809g00008, Peinf101Scf09845g00008, Peinf101Scf09857g00003, Peinf101Scf09905t00002, Peinf101Scf09928g00005, Peinf101Scf10012g00001, Peinf101Scf10045g00005, Peinf101Scf10218g00009, Peinf101Scf10332g00003, Peinf101Scf10354g00011, Peinf101Scf10361g00003, Peinf101Scf10361g00009, Peinf101Scf10409g00007, Peinf101Scf10525g00001, Peinf101Scf10568g00010, Peinf101Scf10568g00011, Peinf101Scf10597g00017, Peinf101Scf10655g00006, Peinf101Scf10655g00008,
Peinf101Scf10679g00001, Peinf101Scf10710g00002, Peinf101Scf10779g00002, Peinf101Scf10923g00004, Peinf101Scf10985g00008, Peinf101Scf10985g00009, Peinf101Scf10985g00010, Peinf101Scf11072g00004, Peinf101Scf11075g00001, Peinf101Scf11228g00001, Peinf101Scf11271g00006, Peinf101Scf11271g00007, Peinf101Scf11273g00011, Peinf101Scf11273g00045, Peinf101Scf11273g00049, Peinf101Scf11385g00004, Peinf101Scf11387g00001, Peinf101Scf11394g00015, Peinf101Scf11408g00010, Peinf101Scf11448g00003, Peinf101Scf11467g00004, Peinf101Scf11670g00006, Peinf101Scf11715g00001, Peinf101Scf11796g00009, Peinf101Scf11987g00003,
Peinf101Scf11987g00014, Peinf101Scf12341g00001, Peinf101Scf12406g00001, Peinf101Scf12610g00001, Peinf101Scf12627g00003, Peinf101Scf12821g00007, Peinf101Scf12909g00005, Peinf101Scf13018g00004, Peinf101Scf13018g00005, Peinf101Scf13076g00003, Peinf101Scf13249g00004, Peinf101Scf13308g00001, Peinf101Scf13333g00006, Peinf101Scf13496g00003, Peinf101Scf13636g00003, Peinf101Scf13854g00006, Peinf101Scf13854g00007, Peinf101Scf14222g00006, Peinf101Scf14222g00007, Peinf101Scf14309g00004, Peinf101Scf14309g00011, Peinf101Scf14535g00016, Peinf101Scf14535g00023, Peinf101Scf14616g00002, Peinf101Scf14655g00001,
Peinf101Scf15037g00001, Peinf101Scf15047g00004, Peinf101Scf15165g00012, Peinf101Scf15337g00003, Peinf101Scf15421g00007, Peinf101Scf15564g00009, Peinf101Scf15564g00010, Peinf101Scf15564g00011, Peinf101Scf15634g00004, Peinf101Scf16260g00004, Peinf101Scf16356g00004, Peinf101Scf16373g00002, Peinf101Scf16478g00004, Peinf101Scf16538g00008, Peinf101Scf16850g00004, Peinf101Scf16889g00004, Peinf101Scf16896g00002, Peinf101Scf17089g00004, Peinf101Scf17242g00013, Peinf101Scf17340g00002, Peinf101Scf17433g00001, Peinf101Scf17557g00003, Peinf101Scf17605g00003, Peinf101Scf17659g00001, Peinf101Scf17728g00003,
Peinf101Scf17759g00005, Peinf101Scf17904g00001, Peinf101Scf17931g00003, Peinf101Scf17965g00006, Peinf101Scf18010g00003, Peinf101Scf18306g00001, Peinf101Scf18460g00002, Peinf101Scf18795g00004, Peinf101Scf18903g00001, Peinf101Scf18978g00005, Peinf101Scf19720t00001, Peinf101Scf19775g00002, Peinf101Scf20152g00005, Peinf101Scf20152t00001, Peinf101Scf20273g00003, Peinf101Scf20334g00001, Peinf101Scf20603g00001, Peinf101Scf20661g00001, Peinf101Scf20713t00001, Peinf101Scf20742g00001, Peinf101Scf20780t00001, Peinf101Scf20794g00004

Regulon: Peinf101Scf02543g00008 targets
